Thiamine diphosphate biosynthesis in Acetivibrio saccincola

Class: Cofactor biosynthesis. Proteins placed by automatic annotation (unreviewed entries).

Sub-pathway: thiamine phosphate from 4-amino-2-methyl-5-diphosphomethylpyrimidine and 4-methyl-5-(2-phosphoethyl)-thiazole
Step 1 of 1: thiamine phosphate synthase (EC 2.5.1.3). Genes: thiE (HVS_07285, A0A2K9EB47)
  2-(2-carboxy-4-methylthiazol-5-yl)ethyl phosphate + 4-amino-2-methyl-5-(diphosphooxymethyl)pyrimidine + 2 H(+) = thiamine phosphate + CO2 + diphosphate [RHEA:47848]
  2-[(2R,5Z)-2-carboxy-4-methylthiazol-5(2H)-ylidene]ethyl phosphate + 4-amino-2-methyl-5-(diphosphooxymethyl)pyrimidine + 2 H(+) = thiamine phosphate + CO2 + diphosphate [RHEA:47844]
  4-methyl-5-(2-phosphooxyethyl)-thiazole + 4-amino-2-methyl-5-(diphosphooxymethyl)pyrimidine + H(+) = thiamine phosphate + diphosphate [RHEA:22328]

Not placed at a step:
Member: tRNA uracil 4-sulfurtransferase (EC 2.8.1.4). Genes: thiI (HVS_07590, A0A2K9EHL1)
  [ThiI sulfur-carrier protein]-S-sulfanyl-L-cysteine + a uridine in tRNA + 2 reduced [2Fe-2S]-[ferredoxin] + ATP + H(+) = [ThiI sulfur-carrier protein]-L-cysteine + a 4-thiouridine in tRNA + 2 oxidized [2Fe-2S]-[ferredoxin] + AMP + diphosphate [RHEA:24176]
  [ThiS sulfur-carrier protein]-C-terminal Gly-Gly-AMP + S-sulfanyl-L-cysteinyl-[cysteine desulfurase] + AH2 = [ThiS sulfur-carrier protein]-C-terminal-Gly-aminoethanethioate + L-cysteinyl-[cysteine desulfurase] + A + AMP + 2 H(+) [RHEA:43340]
Member: phosphomethylpyrimidine synthase (EC 4.1.99.17). Genes: thiC (HVS_07290, A0A2K9EDU0)
  5-amino-1-(5-phospho-beta-D-ribosyl)imidazole + S-adenosyl-L-methionine = 4-amino-2-methyl-5-(phosphooxymethyl)pyrimidine + CO + 5'-deoxyadenosine + formate + L-methionine + 3 H(+) [RHEA:24840]
Member: thiazole synthase (EC 2.8.1.10). Genes: thiG (HVS_07270, A0A2K9ELB2)
  [ThiS sulfur-carrier protein]-C-terminal-Gly-aminoethanethioate + 2-iminoacetate + 1-deoxy-D-xylulose 5-phosphate = [ThiS sulfur-carrier protein]-C-terminal Gly-Gly + 2-[(2R,5Z)-2-carboxy-4-methylthiazol-5(2H)-ylidene]ethyl phosphate + 2 H2O + H(+) [RHEA:26297]
